Ectoine biosynthesis in Henriciella algicola

Class: Amine and polyamine biosynthesis. Proteins placed by automatic annotation (unreviewed entries).

Sub-pathway: L-ectoine from L-aspartate 4-semialdehyde
Step 1 of 3: diaminobutyrate--2-oxoglutarate transaminase (EC 2.6.1.76). Genes: ectB (D1222_03805, A0A399RLY3)
  L-2,4-diaminobutanoate + 2-oxoglutarate = L-aspartate 4-semialdehyde + L-glutamate [RHEA:11160]
Step 2 of 3: diaminobutyrate acetyltransferase (EC 2.3.1.178). Genes: ectA (D1222_03800, A0A399RL20)
  L-2,4-diaminobutanoate + acetyl-CoA = (2S)-4-acetamido-2-aminobutanoate + CoA + H(+) [RHEA:16901]
Step 3 of 3: ectoine synthase (EC 4.2.1.108). Genes: ectC (D1222_03810, A0A399RNK6)
  (2S)-4-acetamido-2-aminobutanoate = L-ectoine + H2O [RHEA:17281]
